A KEGG organism pathway
Organism: Planococcus maritimus (Prokaryotes > Bacteria > Bacilli > Planococcus)
Derived from the reference map by orthology, which does not show that the pathway is active here.
Only part of this genome's gene assignments is listed here.

[Reactions]
  L-Tryptophan => L-Formylkynurenine. L-Tryptophan + Oxygen <=> L-Formylkynurenine (R00678, EC 1.13.11.11). Catalysed by tryptophan 2,3-dioxygenase: BBI11_14295.
  L-Formylkynurenine => L-Kynurenine. L-Formylkynurenine + H2O <=> Formate + L-Kynurenine (R01959, EC 3.5.1.9). Catalysed by arylformamidase: BBI11_06105.
  3-Hydroxy-L-kynurenine => 3-Hydroxyanthranilate. 3-Hydroxy-L-kynurenine + H2O <=> 3-Hydroxyanthranilate + L-Alanine (R02668, EC 3.7.1.3). Catalysed by kynureninase: BBI11_06100.
  3-Hydroxyanthranilate => Cinnavalininate. 2 3-Hydroxyanthranilate + 4 Oxygen <=> Cinnavalininate + 2 Superoxide + 2 Hydrogen peroxide + 2 H+ (R02670, EC 1.11.1.21, 1.11.1.6). Catalysed by catalase: BBI11_02685, BBI11_14550; catalase-peroxidase: BBI11_00510.
  Indole-3-acetaldehyde => Indole-3-acetate. Indole-3-acetaldehyde + NAD+ + H2O <=> Indole-3-acetate + NADH + H+ (R02678, EC 1.2.1.3). Catalysed by aldehyde dehydrogenase (NAD+): BBI11_11535.
  (Indol-3-yl)acetamide => Indole-3-acetate. (Indol-3-yl)acetamide + H2O <=> Indole-3-acetate + Ammonia (R03096, EC 3.5.1.4). Catalysed by amidase: BBI11_00115, BBI11_04300, BBI11_05625, BBI11_15010.
  L-Formylkynurenine => Formylanthranilate. L-Formylkynurenine + H2O <=> Formylanthranilate + L-Alanine (R03936, EC 3.7.1.3). Catalysed by kynureninase: BBI11_06100.
  Formylanthranilate => Anthranilate. Formylanthranilate + H2O <=> Formate + Anthranilate (R00988, EC 3.5.1.9). Catalysed by arylformamidase: BBI11_06105.
  L-Kynurenine => Anthranilate. L-Kynurenine + H2O <=> Anthranilate + L-Alanine (R00987, EC 3.7.1.3). Catalysed by kynureninase: BBI11_06100.
  2-Oxoadipate => Glutaryl-CoA. 2-Oxoadipate + CoA + NAD+ <=> Glutaryl-CoA + CO2 + NADH + H+ (R01933, EC 1.2.1.-). Catalysed by dihydrolipoyl dehydrogenase: BBI11_08635, BBI11_08790, BBI11_11345; 2-oxoglutarate dehydrogenase E2 component (dihydrolipoamide succinyltransferase): BBI11_09680.
  Acetoacetyl-CoA => Acetyl-CoA. 2 Acetyl-CoA <=> CoA + Acetoacetyl-CoA (R00238, EC 2.3.1.9). Catalysed by acetyl-CoA C-acetyltransferase: BBI11_13960.
  5-Hydroxy-N-formylkynurenine => 5-Hydroxykynurenine. 5-Hydroxy-N-formylkynurenine + H2O <=> 5-Hydroxykynurenine + Formate (R04911, EC 3.5.1.9). Catalysed by arylformamidase: BBI11_06105.
  5-Hydroxyindoleacetaldehyde => 5-Hydroxyindoleacetate. 5-Hydroxyindoleacetaldehyde + NAD+ + H2O <=> 5-Hydroxyindoleacetate + H+ + NADH (R04903, EC 1.2.1.3). Catalysed by aldehyde dehydrogenase (NAD+): BBI11_11535.
  Melatonin => 6-Hydroxymelatonin. Melatonin + [Reduced NADPH---hemoprotein reductase] + Oxygen <=> 6-Hydroxymelatonin + [Oxidized NADPH---hemoprotein reductase] + H2O (R03629, EC 1.14.14.1). Catalysed by cytochrome P450 / NADPH-cytochrome P450 reductase: BBI11_04675.

Name of this pathway: Tryptophan metabolism - Planococcus maritimus
KEGG pathway pmat00380
Class: Metabolism > Amino acid metabolism
